Phosphatidylglycerol biosynthesis in Psychrobacillus psychrotolerans

Class: Phospholipid metabolism. Proteins placed by automatic annotation (unreviewed entries).

Sub-pathway: phosphatidylglycerol from CDP-diacylglycerol
Step 1 of 2: CDP-diacylglycerol--glycerol-3-phosphate 1-phosphatidyltransferase (EC 2.7.8.5). Genes: SAMN05421670_1164 (A0A1I5W9N3)
  a CDP-1,2-diacyl-sn-glycerol + sn-glycerol 3-phosphate = a 1,2-diacyl-sn-glycero-3-phospho-(1'-sn-glycero-3'-phosphate) + CMP + H(+) [RHEA:12593]
